# Phytohormone action > brassinosteroid > biosynthesis > 6-deoxocastasterone 6-oxidase (BR6OX)

Organism: Chenopodium quinoa
Source: MapMan bin assignment (PLAZA 5.0)

Genes assigned to this bin (2):
- AUR62023168
- LOC110705784 (cytochrome P450 85A-like)

Identifier: 11.3.1.5
Parent bin: Phytohormone action > brassinosteroid > biosynthesis
